Organism: Arabidopsis thaliana
Source: MapMan bin assignment (Mercator4 X4, Ensembl Plants 39)

Genes assigned to this bin (1):
- AT1G72550 (tRNA synthetase beta subunit family protein)

MapMan bin: Protein biosynthesis > aminoacyl-tRNA synthetase activities > phenylalanine-tRNA ligase complex > beta subunit
Identifier: 17.2.16.2
Parent bin: Protein biosynthesis > aminoacyl-tRNA synthetase activities > phenylalanine-tRNA ligase complex
